L-homocysteine biosynthesis in Halomonas ventosae

Class: Amino-acid biosynthesis. Proteins placed by automatic annotation (unreviewed entries).

Sub-pathway: L-homocysteine from S-adenosyl-L-homocysteine
Step 1 of 1: adenosylhomocysteinase (EC 3.13.2.1). Genes: ahcY (BCL64_10219, A0A2T0VR81), ahcY (DFO68_1326, A0A4R6GR64)
  S-adenosyl-L-homocysteine + H2O = L-homocysteine + adenosine [RHEA:21708]
